MAP2K and MAPK activation

Organism: Canis familiaris
Source: Reactome R-CFA-5674135

Inferred computationally, by protein orthology, from the curated human pathway; names of forms and residue numbers follow that pathway's proteins.

References, PMID: 22177953, 19091303, 22569528, 21779496, 20674547

Part of: RAF/MAP kinase cascade

Steps in order:

Step 1. MAP2Ks and MAPKs bind to the activated RAF complex
RAF/MAPK scaffolds [cytosol] + p21 RAS:GTP:activated RAF homo/heterodimer complexes [plasma membrane] + MAP2K2 dimer [cytosol] + MAPKs [cytosol] => activated RAF:scaffold:MAP2K:MAPK complex [plasma membrane]
Inhibitors (-): p21 RAS:GTP:activated RAF1 homo/heterodimer:PEBP1 [plasma membrane]
Where:
  RAF/MAPK scaffolds = any of p-S311 KSR1:MARK3, KSR2, CNKSR1, CNKSR2, ARRB1, ARRB2, Focal Adhesion/Focal contacts
  p-S311 KSR1:MARK3 = complex of MARK3, phospho-KSR1 {O-phospho-L-serine at 311}
  Focal Adhesion/Focal contacts = complex of Vinculin bound to alphaIIbbeta3, F-actin
  Vinculin bound to alphaIIbbeta3 = complex of Focal complex, Vinculin bound to PIP2
  Focal complex = complex of Integrin alphaIIb beta3:p-Y530-SRC:CSK:Talin:RIAM complex, Integrin alphaIIb beta3 ECM ligands, Integrin binding divalent cations
  Integrin alphaIIb beta3:p-Y530-SRC:CSK:Talin:RIAM complex = complex of Integrin alphaIIb beta3:p-Y530-SRC:CSK, Talin:RIAM complex
  Integrin alphaIIb beta3:p-Y530-SRC:CSK = complex of p-Y530-SRC:CSK, Integrin alphaIIb:beta3
  p-Y530-SRC:CSK = complex of phospho-SRC {O4'-phospho-L-tyrosine at 530, N-myristoylglycine at 2}, CSK
  Integrin alphaIIb:beta3 = complex of ITGA2B(32-1039), ITGB3
  Talin:RIAM complex = complex of Rap1-GTP:PIP2:RIAM, TLN1
  Rap1-GTP:PIP2:RIAM = complex of APBB1IP, RAP1:GTP, PIP2
  RAP1:GTP = complex of RAP1, GTP
  RAP1 = any of RAP1A, RAP1B
  PIP2 = 1-phosphatidyl-1D-myo-inositol 4,5-bisphosphate(5-)
  Integrin alphaIIb beta3 ECM ligands = any of FN1(32-2477), VWF(23-763)
  Integrin binding divalent cations = any of Ca2+, Mn2+, Mg2+
  Vinculin bound to PIP2 = complex of PIP2, VCL(1-1134)
  p21 RAS:GTP:activated RAF homo/heterodimer complexes = complex of p21 RAS:GTP:'activator' RAFs:YWHAB dimer, activated RAF/KSR1
  p21 RAS:GTP:'activator' RAFs:YWHAB dimer = complex of YWHAB dimer, p21 RAS:GTP, 'activator' RAFs
  YWHAB dimer = complex of 2 Ghost homologue of YWHAB
  p21 RAS:GTP = complex of GTP, mature p21 RAS
  mature p21 RAS = any of S-Farn-Me-PalmS KRAS4A, S-Farn-Me PalmS NRAS, S-Farn-Me-2xPalmS HRAS
  S-Farn-Me-PalmS KRAS4A: with S-farnesyl-L-cysteine methyl ester at 186, S-palmitoyl-L-cysteine at 180
  S-Farn-Me PalmS NRAS: with S-farnesyl-L-cysteine methyl ester at 186, S-palmitoyl-L-cysteine at 181
  S-Farn-Me-2xPalmS HRAS: with S-farnesyl-L-cysteine methyl ester at 186, S-palmitoyl-L-cysteine at 181, S-palmitoyl-L-cysteine at 184
  'activator' RAFs = any of phospho-BRAF {O-phospho-L-serine at 446, O-phospho-L-serine at 729}, phospho-ARAF {O-phospho-L-serine at 582, O-phospho-L-serine at 299, O4'-phospho-L-tyrosine at 302, O-phospho-L-threonine at 452, O-phospho-L-threonine at 455}, phospho-RAF1 {O-phospho-L-serine at 621, O4'-phospho-L-tyrosine at 341, O-phospho-L-serine at 338, O-phospho-L-threonine at 491, O-phospho-L-serine at 494}, phospho-KSR1 {O-phospho-L-serine at 311, O4'-phospho-L-tyrosine at 602}
  activated RAF/KSR1 = any of phospho-RAF1 {O-phospho-L-serine at 621, O4'-phospho-L-tyrosine at 341, O-phospho-L-serine at 338, O-phospho-L-threonine at 491, O-phospho-L-serine at 494}, phospho-BRAF {O-phospho-L-serine at 446, O-phospho-L-serine at 729, O-phospho-L-threonine at 599, O-phospho-L-serine at 602}, phospho-ARAF {O-phospho-L-serine at 582, O-phospho-L-serine at 299, O4'-phospho-L-tyrosine at 302, O-phospho-L-threonine at 452, O-phospho-L-threonine at 455}, p-S311,T602 KSR1:MARK3
  p-S311,T602 KSR1:MARK3 = complex of phospho-KSR1 {O-phospho-L-serine at 311, O4'-phospho-L-tyrosine at 602}, MARK3
  MAP2K2 dimer = complex of 2 MAP2K2
  MAPKs = any of MAPK1, MAPK3
  activated RAF:scaffold:MAP2K:MAPK complex = complex of RAF/MAPK scaffolds, p21 RAS:GTP:activated RAF homo/heterodimer complexes, MAP2K2 dimer, MAPKs
  p21 RAS:GTP:activated RAF1 homo/heterodimer:PEBP1 = complex of Homologues of PEBP1, p21RAS:GTP:activated RAF1 homo/heterodimer
  Homologues of PEBP1 = any of PEBP1
  p21RAS:GTP:activated RAF1 homo/heterodimer = complex of phospho-RAF1 {O-phospho-L-serine at 621, O4'-phospho-L-tyrosine at 341, O-phospho-L-serine at 338, O-phospho-L-threonine at 491, O-phospho-L-serine at 494}, YWHAB dimer, p21 RAS:GTP, 'activator' RAFs
References, PMID: 12473660, 22177953, 10891492, 14970219, 10725339, 19279408, 17563371, 22569528, 7565670, 19219045, 10409742, 14636584, 19091303, 12832465, 9858547, 10209122, 21779496, 15543157, 16135787, 17496912
Follows, from another pathway: Phosphorylation of RAF (in RAF activation)
Followed by: step 10, step 2

Step 2. RAF phosphorylates MAP2K dimer
activated RAF:scaffold:MAP2K:MAPK complex [plasma membrane] + 2 ATP [cytosol] => activated RAF:scaffold:p-2S MAP2K:MAPK complex [plasma membrane] + 2 ADP [cytosol]
Enzyme or catalyst: activated RAF:scaffold:MAP2K:MAPK complex [plasma membrane], protein serine/threonine kinase activity (EC 2.7.11.-)
Inhibitors (-): activated RAF:scaffold:MAP2K:MAPK complex:dual mechanism MAP2K inhibitors [plasma membrane] | p21RAS:GTP:homo/heterodimerized RAF complex:RAF dimer inhibitors [plasma membrane]
Where:
  activated RAF:scaffold:p-2S MAP2K:MAPK complex = complex of RAF/MAPK scaffolds, p21 RAS:GTP:activated RAF homo/heterodimer complexes, MAPKs, p-S222,S226 MAP2K2 dimer
  p-S222,S226 MAP2K2 dimer = complex of 2 p-S222,S226-MAP2K2
  p-S222,S226-MAP2K2: with O-phospho-L-serine at 222, O-phospho-L-serine at 226
  activated RAF:scaffold:MAP2K:MAPK complex:dual mechanism MAP2K inhibitors = complex of activated RAF:scaffold:MAP2K:MAPK complex, dual mechanism MAP2K1/2 inhibitors
  dual mechanism MAP2K1/2 inhibitors = any of trametinib, GDC-0623, RO 5126766
  trametinib = trametinib [Guide to Pharmacology:6495]
  GDC-0623 = GDC-0623 [Guide to Pharmacology:9909]
  RO 5126766 = RO 5126766 [PubChem Compound:16719221]
  p21RAS:GTP:homo/heterodimerized RAF complex:RAF dimer inhibitors = complex of RAF dimer inhibitors, p21 RAS:GTP:homo/heterodimerized RAF complex
  RAF dimer inhibitors = any of TAK-580, TAK-632, LY3009120
  TAK-580 = TAK-580 [Guide to Pharmacology:9977]
  TAK-632 = TAK-632 [Guide to Pharmacology:10387]
  LY3009120 = LY3009120 [Guide to Pharmacology:8943]
  p21 RAS:GTP:homo/heterodimerized RAF complex = complex of dephosphorylated "receiver" RAF/KSR1, p21 RAS:GTP:'activator' RAF:YWHAB dimer
  dephosphorylated "receiver" RAF/KSR1 = any of phospho-BRAF {O-phospho-L-serine at 446, O-phospho-L-serine at 729}, phospho-ARAF {O-phospho-L-serine at 582}, phospho-RAF1 {O-phospho-L-serine at 621}, p-S311 KSR1:MARK3
  p21 RAS:GTP:'activator' RAF:YWHAB dimer = complex of 'activator' RAF:YWHAB dimer, p21 RAS:GTP
  'activator' RAF:YWHAB dimer = complex of YWHAB dimer, 'activator' RAFs
References, PMID: 7929275, 22177953, 7935411, 8157000, 7565795, 9020159, 7565670, 7731720, 8051079
Followed by: step 8, step 9, step 3

Step 3. MAP2Ks phosphorylate MAPKs
2 ATP [cytosol] + activated RAF:scaffold:p-2S MAP2K:MAPK complex [plasma membrane] => activated RAF:scaffold:p-2S MAP2K:p-2T MAPK complex [plasma membrane] + 2 ADP [cytosol]
Enzyme or catalyst: activated RAF:scaffold:p-2S MAP2K:MAPK complex [plasma membrane], protein serine/threonine kinase activity (active unit: p-S222,S226 MAP2K2 dimer) (EC 2.7.11.-)
Inhibitors (-): activated RAF:scaffold:MAP2K:MAPK complex:dual mechanism MAP2K inhibitors [plasma membrane] | activated RAF:scaffold:p-2S MAP2K:MAPK:dual mechanism MAPK inhibitors [plasma membrane] | activated RAF:scaffold:p-2S MAP2K:MAPK:single mechanism MAP2K inhibitors [plasma membrane]
Where:
  activated RAF:scaffold:p-2S MAP2K:p-2T MAPK complex = complex of RAF/MAPK scaffolds, p21 RAS:GTP:activated RAF homo/heterodimer complexes, p-S222,S226 MAP2K2 dimer, p-T,Y MAPKs
  p-T,Y MAPKs = any of phospho-MAPK3(2-379) {O-phospho-L-threonine at 202, O4'-phospho-L-tyrosine at 204}, phospho-MAPK1
  phospho-MAPK1: with O-phospho-L-threonine at 185, O4'-phospho-L-tyrosine at 187
  activated RAF:scaffold:p-2S MAP2K:MAPK:dual mechanism MAPK inhibitors = complex of dual mechanism MAPK inhibitors, activated RAF:scaffold:p-2S MAP2K:MAPK complex
  dual mechanism MAPK inhibitors = any of SCH772984, MK-8353
  SCH772984 = SCH772984 [Guide to Pharmacology:8056]
  MK-8353 = MK-8353 [Guide to Pharmacology:9974]
  activated RAF:scaffold:p-2S MAP2K:MAPK:single mechanism MAP2K inhibitors = complex of single mechanism MAP2K1/2 inhibitors, activated RAF:scaffold:p-2S MAP2K:MAPK complex
  single mechanism MAP2K1/2 inhibitors = any of cobimetinib, binimetinib, selumetinib, PD 0325901, Cl-1040, pimasertib, refametinib
  cobimetinib = cobimetinib [Guide to Pharmacology:7626]
  binimetinib = binimetinib [Guide to Pharmacology:7921]
  selumetinib = selumetinib [Guide to Pharmacology:5665]
  PD 0325901 = PD 0325901 [Guide to Pharmacology:7935]
  Cl-1040 = CI-1040 [Guide to Pharmacology:5676]
  pimasertib = pimasertib [Guide to Pharmacology:7872]
  refametinib = refametinib [Guide to Pharmacology:7942]
References, PMID: 19242111, 16879721, 3287375, 22569528
Followed by: step 7, step 4

Step 4. Dissociation of RAS:RAF complex
activated RAF:scaffold:p-2S MAP2K:p-2T MAPK complex [plasma membrane] => RAF/MAPK scaffolds [cytosol] + p-T,Y MAPKs [cytosol] + p-S222,S226 MAP2K2 dimer [cytosol] + p21RAS:GTP:activated RAF homo/heterodimers [plasma membrane]
Where:
  p21RAS:GTP:activated RAF homo/heterodimers = complex of activated RAF/KSR1, YWHAB dimer, p21 RAS:GTP, 'activator' RAFs
References, PMID: 15520807, 20858867, 21779496, 24937142
Followed by: step 5
Leads on, in another pathway, to: p-T,Y MAPKs dimerize (in Frs2-mediated activation)

Step 5. IL17RD binds p-2S MAP2Ks and MAPKs
IL17RD [Golgi membrane] + MAPKs [cytosol] + p-S222,S226 MAP2K2 dimer [cytosol] => IL17RD:p-2S MAP2Ks:MAPKs [Golgi membrane]
Where:
  IL17RD:p-2S MAP2Ks:MAPKs = complex of IL17RD, MAPKs, p-S222,S226 MAP2K2 dimer
References, PMID: 11802165, 11802164, 15260967, 21779496, 15239952
Followed by: step 6

Step 6. MAP2Ks phosphorylate MAPK at the Golgi membrane
2 ATP [cytosol] + IL17RD:p-2S MAP2Ks:MAPKs [Golgi membrane] => IL17RD:p-2S MAP2Ks:p-T,Y MAPKs [Golgi membrane] + 2 ADP [cytosol]
Enzyme or catalyst: IL17RD:p-2S MAP2Ks:MAPKs [Golgi membrane], protein serine/threonine/tyrosine kinase activity (active unit: p-S222,S226 MAP2K2 dimer) (EC 2.7.12.1)
Where:
  IL17RD:p-2S MAP2Ks:p-T,Y MAPKs = complex of IL17RD, p-S222,S226 MAP2K2 dimer, p-T,Y MAPKs
References, PMID: 15260967, 19091303, 15239952

Step 7. Single mechanism MAPK inhibitors bind phosphorylated MAPK
single mechanism MAPK inhibitors [cytosol] + activated RAF:scaffold:p-2S MAP2K:p-2T MAPK complex [plasma membrane] => activated RAF:scaffold:p-2S MAP2K:p-2T MAPK:single mechanism MAPK inhibitors [plasma membrane]
Where:
  single mechanism MAPK inhibitors = any of ulixertinib, ravoxertinib, VTX-11e
  ulixertinib = ulixertinib [Guide to Pharmacology:9210]
  ravoxertinib = ravoxertinib [Guide to Pharmacology:9229]
  VTX-11e = VTX-11e [Guide to Pharmacology:9375]
  activated RAF:scaffold:p-2S MAP2K:p-2T MAPK:single mechanism MAPK inhibitors = complex of single mechanism MAPK inhibitors, activated RAF:scaffold:p-2S MAP2K:p-2T MAPK complex
References, PMID: 28939558, 27227380, 25435214

Step 8. Single mechanism MAP2K inhibitors bind phosphorylated MAP2Ks
single mechanism MAP2K1/2 inhibitors [cytosol] + activated RAF:scaffold:p-2S MAP2K:MAPK complex [plasma membrane] => activated RAF:scaffold:p-2S MAP2K:MAPK:single mechanism MAP2K inhibitors [plasma membrane]
References, PMID: 23934108, 25435214

Step 9. Dual mechanism MAPK inhibitors bind MAPKs
dual mechanism MAPK inhibitors [cytosol] + activated RAF:scaffold:p-2S MAP2K:MAPK complex [plasma membrane] => activated RAF:scaffold:p-2S MAP2K:MAPK:dual mechanism MAPK inhibitors [plasma membrane]
References, PMID: 25195011, 23614898, 29467321, 30034615, 30794926, 25313996, 25435214

Step 10. Dual mechanism MAP2K inhibitors bind MAP2Ks
activated RAF:scaffold:MAP2K:MAPK complex [plasma membrane] + dual mechanism MAP2K1/2 inhibitors [cytosol] => activated RAF:scaffold:MAP2K:MAPK complex:dual mechanism MAP2K inhibitors [plasma membrane]
References, PMID: 24746704, 23667175, 23934108, 25435214

Step 11. WDR83:LAMTOR2:LAMTOR3 binds MAPK components
WDR83:LAMTOR2:LAMTOR3 [endosome membrane] + activated RAF homo/heterodimer [cytosol] + MAP2K2 dimer [cytosol] + MAPKs [cytosol] => WDR83:LAMTOR2:LAMTOR3:activated RAF:MAP2K:MAPK complex [endosome membrane]
Where:
  WDR83:LAMTOR2:LAMTOR3 = complex of LAMTOR2, LAMTOR3, WDR83
  activated RAF homo/heterodimer = complex of 2 activated RAF monomer
  activated RAF monomer = any of phospho-BRAF {O-phospho-L-serine at 446, O-phospho-L-serine at 729, O-phospho-L-threonine at 599, O-phospho-L-serine at 602}, phospho-RAF1 {O-phospho-L-serine at 621, O4'-phospho-L-tyrosine at 341, O-phospho-L-serine at 338, O-phospho-L-threonine at 491, O-phospho-L-serine at 494}, phospho-ARAF {O-phospho-L-serine at 582, O-phospho-L-serine at 299, O4'-phospho-L-tyrosine at 302, O-phospho-L-threonine at 452, O-phospho-L-threonine at 455}
  WDR83:LAMTOR2:LAMTOR3:activated RAF:MAP2K:MAPK complex = complex of WDR83:LAMTOR2:LAMTOR3, activated RAF homo/heterodimer, MAP2K2 dimer, MAPKs
References, PMID: 15547943, 12479806, 21779496, 9733512, 17178906, 15118098
Followed by: step 12

Step 12. MAP2Ks and MAPKs are phosphorylated at the endosome membrane
4 ATP [cytosol] + WDR83:LAMTOR2:LAMTOR3:activated RAF:MAP2K:MAPK complex [endosome membrane] => WDR83:LAMTOR2:LAMTOR3:activated RAF:p-2S MAP2K:p-T,Y MAPK complex [endosome membrane] + 4 ADP [cytosol]
Where:
  WDR83:LAMTOR2:LAMTOR3:activated RAF:p-2S MAP2K:p-T,Y MAPK complex = complex of WDR83:LAMTOR2:LAMTOR3, activated RAF homo/heterodimer, p-S222,S226 MAP2K2 dimer, p-T,Y MAPKs
References, PMID: 15547943, 12479806, 21779496, 9733512, 17178906, 15118098

Genes (32): APBB1IP, ARAF, ARRB1, ARRB2, BRAF, CNKSR1, CNKSR2, CSK, FN1, HRAS, IL17RD, ITGA2B, ITGB3, KRAS, KSR1, KSR2, LAMTOR2, LAMTOR3, MAP2K2, MAPK1, MAPK3, MARK3, NRAS, PEBP1, RAF1, RAP1A, RAP1B, SRC, TLN1, VCL, VWF, WDR83